L-ascorbate biosynthesis in Solitalea canadensis DSM 3403

Class: Cofactor biosynthesis. Proteins placed by automatic annotation (unreviewed entries).

Other members. Genes: Solca_1369 (H8KTJ7)
